Pentose and glucuronate interconversion in Sphingobacterium phlebotomi

Class: Carbohydrate metabolism. Proteins placed by automatic annotation (unreviewed entries).

Member: mannonate dehydratase (EC 4.2.1.8). Genes: uxuA (FXV77_10825, A0A5D4H5Z2)
  D-mannonate = 2-dehydro-3-deoxy-D-gluconate + H2O [RHEA:20097]
Member: glucuronate isomerase (EC 5.3.1.12). Genes: uxaC (FXV77_04255, A0A5D4H8Q4)
  aldehydo-D-galacturonate = keto-D-tagaturonate [RHEA:27702]
  D-glucuronate = D-fructuronate [RHEA:13049]
